Lipid A biosynthesis in Methanobrevibacter ruminantium M1

Genome GCF_000024185.1 (Euryarchaeota); 1 of 9 orthologous groups present.

- LpxD, UDP-3-O-[3-hydroxymyristoyl] glucosamine N-acyltransferase (COG1044; EC 2.3.1.191): MRU_RS07365 (WP_012956272.1, 201 aa)
Not found in this genome: LpxA (COG1043), LpxC (COG0774), LpxB (COG0763), LpxK (COG1663), KdsA (COG2877), KdsB (COG1212), KdtA (COG1519), LpxP (COG1560)
